Alanine and Aspartate Metabolism in Erythrobacter atlanticus s21 N3
Subsystem of EMBL GEMs Erythrobacter atlanticus s21 N3, a genome-scale metabolic model of Erythrobacter atlanticus s21 N3. It holds 8 reactions and 9 genes.
The model file names no subsystems; reactions are grouped by the subsystem or pathway that their identifiers have in BiGG, VMH, KEGG or MetaCyc, so a group may be only a fragment of its pathway.

1. Alanine racemase, EC 5.1.1.1
   L-Alanine <-> D-Alanine  (cytosol)
   Genes: WP_048885817.1

2. L-alanine transaminase, EC 2.6.1.2
   2-Oxoglutarate + L-Alanine <-> L-Glutamate + Pyruvate  (cytosol)
   Genes: WP_048885011.1

3. Aspartate transaminase, EC 2.6.1.1
   2-Oxoglutarate + L-Aspartate <-> L-Glutamate + Oxaloacetate  (cytosol)
   Genes: WP_048886362.1 or WP_048886594.1

4. L-asparaginase, EC 3.5.1.38
   L-Asparagine + H2O -> L-Aspartate + Ammonium  (periplasm)
   Genes: WP_048886795.1

5. L-asparaginase, EC 3.5.1.38
   L-Asparagine + H2O -> L-Aspartate + Ammonium  (cytosol)
   Genes: WP_048886795.1 or WP_082863778.1

6. Asparagine synthase (glutamine-hydrolysing), EC 6.3.5.4
   L-Aspartate + ATP + L-Glutamine + H2O -> AMP + L-Asparagine + L-Glutamate + H+ + Diphosphate  (cytosol)
   Genes: WP_048884465.1 or WP_048885714.1

7. Asparagine synthetase, EC 6.3.1.1
   L-Aspartate + ATP + Ammonium -> AMP + L-Asparagine + H+ + Diphosphate  (cytosol)
   Genes: WP_048886795.1

8. L-aspartate oxidase, EC 1.4.3.2
   L-Aspartate + H2O + O2 -> Hydrogen peroxide + Ammonium + Oxaloacetate  (cytosol)
   Genes: WP_048884401.1

Genes: WP_048885817.1, WP_048885011.1, WP_048886795.1, WP_082863778.1, WP_048884465.1, WP_048885714.1, WP_048884401.1, WP_048886362.1, WP_048886594.1